Protein processing in endoplasmic reticulum - Kwoniella dejecticola
KEGG pathway kdj04141
Organism: Kwoniella dejecticola (Eukaryotes > Fungi > Basidiomycetes > Tremellomycetes)
The steps and any description are KEGG's general ones. This genome's genes are matched to them by orthology.
Class: Genetic Information Processing > Folding, sorting and degradation

Interactions and regulation (reference wiring, genes placed by orthology):
* Key: -> activation, -| inhibition, => induced expression, =| repressed expression, --- binding, -+- dissociation, ..> indirect effect, -/- lost interaction, ... state change.
* I303_107349/I303_102289 --- I303_104039/I303_103993/I303_107643; I303_103585
* I303_100609 -> I303_103585
* I303_105342 --- the complex of I303_104585 + I303_104048/I303_105574/I303_104302
* I303_104794/I303_106828 --- I303_102267
* I303_101223 --- I303_102267; I303_108660

Genes:
* I303_103319 (28967041): (RefSeq) uncharacterized protein [K01230; EC 3.2.1.113]
* I303_102818 (28966531): (RefSeq) uncharacterized protein [K01456; EC 3.5.1.52]
* I303_107826 (28971529): S-phase kinase-associated protein 1 [K03094]
* I303_104822 (28967896): translation initiation factor 2 subunit 1 [K03237]
* I303_101229 (28964934): heat shock 70kDa protein 1/6/8 [K03283]
* I303_104649 (28968070): heat shock 70kDa protein 1/6/8 [K03283]
* I303_105528 (28968729): cullin 1 [K03347]
* I303_103702 (28967417): (RefSeq) E3 ubiquitin-protein ligase RBX1 [K03868; EC 2.3.2.32]
* I303_101028 (28964730): molecular chaperone HtpG [K04079]
* I303_103925 (28967641): ubiquilin [K04523]
* I303_106348 (28972094): (RefSeq) uncharacterized protein [K04554; EC 2.3.2.23]
* I303_105954 (28969673): (RefSeq) uncharacterized protein [K04555; EC 2.3.2.23]
* I303_103405 (28967127): (RefSeq) uncharacterized protein [K05546; EC 3.2.1.207]
* I303_106718 (28972339): (RefSeq) ubiquitin-conjugating enzyme E2 4 [K06689; EC 2.3.2.23]
* I303_107413 (28970516): (RefSeq) uncharacterized protein [K07151; EC 2.4.99.18]
* I303_104302 (90830108): protein transport protein SEC61 subunit gamma and related proteins [K07342]
* I303_106658 (28972398): (RefSeq) uncharacterized protein [K07765; EC 3.4.24.85]
* I303_103585 (28967306): GTP-binding protein SAR1 [K07953; EC 3.6.5.-]
* I303_108215 (28971158): calnexin [K08054]
* I303_103822 (28967540): (RefSeq) uncharacterized protein [K08852; EC 2.7.11.1, 3.1.26.-]
* I303_105574 (28968682): protein transport protein SEC61 subunit beta [K09481]
* I303_103622 (28967343): hypoxia up-regulated 1 [K09486]
* I303_108255 (28971117): heat shock protein 90kDa beta [K09487]
* I303_105397 (28968857): (RefSeq) chaperone DnaK [K09490; EC 5.6.1.10]
* I303_103491 (28967213): DnaJ homolog subfamily A member 2 [K09503]
* I303_104258 (28968464): DnaJ homolog subfamily A member 2 [K09503]
* I303_106823 (28972233): DnaJ homolog subfamily B member 12 [K09518]
* I303_106712 (28972345): DnaJ homolog subfamily C member 1 [K09521]
* I303_101592 (28965973): DnaJ homolog subfamily C member 3 [K09523]
* I303_103053 (28966772): translocation protein SEC63 [K09540]
* I303_105123 (28969131): hsp70-interacting protein [K09562]
* I303_101435 (28965143): (RefSeq) protein disulfide-isomerase domain [K09580; EC 5.3.4.1]
* I303_103085 (28966804): (RefSeq) protein disulfide-isomerase domain [K09584; EC 5.3.4.1]
* I303_104269 (28968453): (RefSeq) protein disulfide-isomerase domain [K09584; EC 5.3.4.1]
* I303_107020 (28970120): lectin, mannose-binding 2 [K10082]
* I303_100529 (28964229): ER degradation enhancer, mannosidase alpha-like 1 [K10084]
* I303_102165 (28965394): protein OS-9 [K10088]
* I303_101487 (28966079): (RefSeq) uncharacterized protein [K10575; EC 2.3.2.23]
* I303_105929 (28969651): (RefSeq) uncharacterized protein [K10578; EC 2.3.2.23]
* I303_104710 (28968009): (RefSeq) uncharacterized protein [K10597; EC 2.3.2.27]
* I303_102436 (28966150): (RefSeq) uncharacterized protein [K10601; EC 2.3.2.27]
* I303_106813 (28972243): (RefSeq) uncharacterized protein [K10661; EC 2.3.2.27]
* I303_107744 (28971448): UV excision repair protein RAD23 [K10839]
* I303_104048 (28967766): protein transport protein SEC61 subunit alpha [K10956]
* I303_103857 (28967575): UDP-glucose:glycoprotein glucosyltransferase [K11718; EC 2.4.1.-]
* I303_107256 (28970357): ataxin-3 [K11863; EC 3.4.22.-]
* I303_104068 (28967786): translocation protein SEC62 [K12275]
* I303_102060 (28965500): dolichyl-diphosphooligosaccharide---protein glycosyltransferase subunit 1 (ribophorin I) [K12666]
* I303_101096 (28964799): dolichyl-diphosphooligosaccharide---protein glycosyltransferase subunit 2 (ribophorin II) [K12667]
* I303_100156 (28963855): dolichyl-diphosphooligosaccharide---protein glycosyltransferase subunit DAD1/OST2 [K12668]
* I303_103370 (28967092): dolichyl-diphosphooligosaccharide---protein glycosyltransferase subunit 3/6 [K12669]
* I303_100876 (28964578): dolichyl-diphosphooligosaccharide---protein glycosyltransferase subunit DDOST/WBP1 [K12670]
* I303_104585 (28968137): translocon-associated protein subunit alpha [K13249]
* I303_102267 (28965292): transitional endoplasmic reticulum ATPase [K13525]
* I303_105399 (28968855): ubiquitin thioesterase OTU1 [K13719; EC 3.1.2.-]
* I303_102268 (28965291): Derlin-2/3 [K13989]
* I303_105466 (28968791): Derlin-2/3 [K13989]
* I303_102454 (28966168): (RefSeq) protein disulfide-isomerase domain [K13996; EC 5.3.4.1]
* I303_100340 (28964040): DnaJ-related protein SCJ1 [K14002]
* I303_100609 (28964311): prolactin regulatory element-binding protein [K14003]
* I303_107349 (28970452): protein transport protein SEC13 [K14004]
* I303_102289 (28965270): protein transport protein SEC31 [K14005]
* I303_104039 (28967757): protein transport protein SEC23 [K14006]
* I303_103993 (28967709): protein transport protein SEC24 [K14007]
* I303_107643 (28971353): protein transport protein SEC24 [K14007]
* I303_105342 (28968910): B-cell receptor-associated protein 31 [K14009]
* I303_106828 (28972228): UBX domain-containing protein 1 [K14012]
* I303_101223 (28964928): nuclear protein localization protein 4 [K14015]
* I303_108660 (28970714): ubiquitin fusion degradation protein 1 [K14016]
* I303_104790 (28967928): phospholipase A-2-activating protein [K14018]
* I303_102540 (28966253): coupling of ubiquitin conjugation to ER degradation protein 1 [K14022]
* I303_101812 (28965752): SEL1 protein [K14026]
* I303_105738 (28969459): (RefSeq) uncharacterized protein [K23741; EC 3.2.1.209]
* I303_104794 (28967924): UBX domain-containing protein 1/4 [K24348]
